Gut microbiome atlas model msp_0292: Streptomycin biosynthesis
Organism: unclassified Lachnospiraceae (metagenomic species pangenome msp_0292)
7 reactions.
The model file names no subsystems; reactions are grouped by the subsystem or pathway that their identifiers have in BiGG, VMH, KEGG or MetaCyc, so a group may be only a fragment of its pathway.

reaction | equation | compartment | EC | gene rule | PMID
rxn00216: ATP:D-glucose 6-phosphotransferase | ATP + D-Glucose => ADP + D-glucose-6-phosphate | cytosol | 2.7.1.1, 2.7.1.2 | - | -
rxn00879: myo-Inositol:NAD+ 2-oxidoreductase | NADH + H+ + 2-Inosose => NAD + L-Inositol | cytosol | 1.1.1.18 | - | -
rxn00883: 1D-myo-Inositol 3-phosphate phosphahydrolase | H2O + Inositol 3-phosphate => Phosphate + H+ + L-Inositol | cytosol | 3.1.3.25 | - | -
rxn01675: dTTP:alpha-D-glucose-1-phosphate thymidylyltransferase | Glucose-1-phosphate + TTP <=> PPi + dTDPglucose | cytosol | 2.7.7.24, 2.7.7.33 | - | -
rxn01997: dTDPglucose 4,6-hydro-lyase | dTDPglucose => H2O + dTDP-4-oxo-6-deoxy-D-glucose | cytosol | 4.2.1.46 | - | -
rxn02000: dTDP-4-dehydro-6-deoxy-D-glucose 3,5-epimerase | dTDP-4-oxo-6-deoxy-D-glucose <=> dTDP-4-oxo-L-rhamnose | cytosol | 5.1.3.13 | - | -
rxn02003: dTDP-6-deoxy-L-mannose:NADP+ 4-oxidoreductase | NADPH + H+ + dTDP-4-oxo-L-rhamnose => NADP + dTDP-rhamnose | cytosol | 1.1.1.133 | - | -